Organism: Oryza sativa ssp. japonica
Source: MapMan bin assignment (PLAZA 5.0)

Subgroup 1 (10):
LOC4332219, LOC4347174, LOC4338899, LOC4336727, OsSub11, LOC4345734, LOC4334194, LOC107275854, LOC4333413, LOC4330916

Subgroup 2 (3):
- LOC4325596 (subtilisin-like protease SBT2.2)
- LOC4336553 (subtilisin-like protease SBT2.5)
- LOC4341961 (subtilisin-like protease SBT2.6)

Subgroup 3 (1):
LOC4331687

Subgroup 4 (4):
LOC107276296, LOC4328633, LOC107276376, LOC9266864

Subgroup 5 (1):
LOC4340224

Subgroup 6 (1):
LOC4330237

MapMan bin: Protein homeostasis > proteolysis > serine-type peptidase activities > S8-class protease (subtilisin) families
Identifier: 19.4.2.1
Parent bin: Protein homeostasis > proteolysis > serine-type peptidase activities
Child terms with annotated genes: Protein homeostasis > proteolysis > serine-type peptidase activities > S8-class protease (subtilisin) families > protease (SBT1) (10); Protein homeostasis > proteolysis > serine-type peptidase activities > S8-class protease (subtilisin) families > protease (SBT2) (3); Protein homeostasis > proteolysis > serine-type peptidase activities > S8-class protease (subtilisin) families > protease (SBT3) (1); Protein homeostasis > proteolysis > serine-type peptidase activities > S8-class protease (subtilisin) families > protease (SBT5) (4); Protein homeostasis > proteolysis > serine-type peptidase activities > S8-class protease (subtilisin) families > protease (SBT6.1) (1); Protein homeostasis > proteolysis > serine-type peptidase activities > S8-class protease (subtilisin) families > protease (SBT6.2) (1)
